# Vitamin B6 metabolism - Lichenicola cladoniae
KEGG pathway lck00750
Organism: Lichenicola cladoniae (Prokaryotes > Bacteria > Alphaproteobacteria > Lichenicola)
The steps and any description are KEGG's general ones. This genome's genes are matched to them by orthology.
Class: Metabolism > Metabolism of cofactors and vitamins

Pyridoxal phosphate biosynthesis, erythrose-4P => pyridoxal-P (module M00124, partly present)
1) D-Erythrose 4-phosphate <=> 4-Phospho-D-erythronate. Reaction R01825. No gene is listed for this step.
2) 4-Phospho-D-erythronate <=> 2-Oxo-3-hydroxy-4-phosphobutanoate. Reaction R04210. No gene is listed for this step.
3) 2-Oxo-3-hydroxy-4-phosphobutanoate <=> O-Phospho-4-hydroxy-L-threonine. O-Phospho-4-hydroxy-L-threonine + 2-Oxoglutarate <=> 2-Oxo-3-hydroxy-4-phosphobutanoate + L-Glutamate (R05085, EC 2.6.1.52). Catalysed by phosphoserine aminotransferase: HN018_12790.
4) O-Phospho-4-hydroxy-L-threonine => 2-Amino-3-oxo-4-phosphonooxybutyrate. O-Phospho-4-hydroxy-L-threonine + NAD+ <=> 2-Amino-3-oxo-4-phosphonooxybutyrate + NADH + H+ (R05681, EC 1.1.1.262). Catalysed by 4-hydroxythreonine-4-phosphate dehydrogenase: pdxA (HN018_02675).
5) 2-Amino-3-oxo-4-phosphonooxybutyrate => 3-Amino-2-oxopropyl phosphate. 2-Amino-3-oxo-4-phosphonooxybutyrate <=> 3-Amino-2-oxopropyl phosphate + CO2 (R07406, EC 1.1.1.262). Catalysed by 4-hydroxythreonine-4-phosphate dehydrogenase: pdxA.
6) 3-Amino-2-oxopropyl phosphate => Pyridoxine phosphate. 3-Amino-2-oxopropyl phosphate + 1-Deoxy-D-xylulose 5-phosphate <=> Pyridoxine phosphate + Orthophosphate + 2 H2O (R05838, EC 2.6.99.2). Catalysed by pyridoxine 5-phosphate synthase: HN018_02680.
7) Pyridoxine phosphate => Pyridoxal phosphate. Pyridoxine phosphate + Oxygen <=> Hydrogen peroxide + Pyridoxal phosphate (R00278, EC 1.4.3.5). Catalysed by pyridoxamine 5'-phosphate oxidase: HN018_15450, pdxH (HN018_21155).

Further reactions
  O-Phospho-4-hydroxy-L-threonine => 4-Hydroxy-L-threonine. O-Phospho-4-hydroxy-L-threonine + H2O <=> 4-Hydroxy-L-threonine + Orthophosphate (R05086, EC 4.2.3.1). Catalysed by threonine synthase: HN018_06385.
  Pyridoxine <=> Pyridoxal. Pyridoxine + NADP+ <=> Pyridoxal + NADPH + H+ (R01708, EC 1.1.1.65). Catalysed by pyridoxine 4-dehydrogenase: HN018_02465, HN018_07360.
  Pyridoxal => Pyridoxal phosphate. ATP + Pyridoxal <=> ADP + Pyridoxal phosphate (R00174, EC 2.7.1.35). Catalysed by pyridoxine kinase: pdxY (HN018_07195).
  Pyridoxine <=> Pyridoxal. Pyridoxine + Oxygen <=> Pyridoxal + Hydrogen peroxide (R01711, EC 1.4.3.5). Catalysed by pyridoxamine 5'-phosphate oxidase: HN018_15450, pdxH.
  Pyridoxine => Pyridoxine phosphate. ATP + Pyridoxine <=> ADP + Pyridoxine phosphate (R01909, EC 2.7.1.35). Catalysed by pyridoxine kinase: pdxY.
  Pyridoxamine phosphate => Pyridoxal phosphate. Pyridoxamine phosphate + H2O + Oxygen <=> Pyridoxal phosphate + Ammonia + Hydrogen peroxide (R00277, EC 1.4.3.5). Catalysed by pyridoxamine 5'-phosphate oxidase: HN018_15450, pdxH.
  Pyridoxamine <=> Pyridoxal. Pyridoxamine + H2O + Oxygen <=> Pyridoxal + Ammonia + Hydrogen peroxide (R01710, EC 1.4.3.5). Catalysed by pyridoxamine 5'-phosphate oxidase: HN018_15450, pdxH.
  Pyridoxamine => Pyridoxamine phosphate. ATP + Pyridoxamine <=> ADP + Pyridoxamine phosphate (R02493, EC 2.7.1.35). Catalysed by pyridoxine kinase: pdxY.
